Organism: Cucurbita maxima. Proteins placed by automatic annotation (unreviewed entries).

Sub-pathway: CTP from UDP
Step 2 of 2: CTP synthase (glutamine hydrolyzing) (EC 6.3.4.2). Genes: LOC111468416 (A0A6J1HW92), LOC111488165 (A0A6J1JTE5), LOC111497791 (A0A6J1KQM0), LOC111497171 (A0A6J1KSA0)
  UTP + L-glutamine + ATP + H2O = CTP + L-glutamate + ADP + phosphate + 2 H(+) [RHEA:26426]

Not placed at a step:
Other members. Genes: LOC111478766 (A0A6J1IMJ4), LOC111481608 (A0A6J1IXU4), LOC111496785 (A0A6J1KS97), LOC111498641 (A0A6J1L301)

Pathway: CTP biosynthesis via de novo pathway (pyrimidine metabolism) in Cucurbita maxima.
